Heme A biosynthesis in Paraurantiacibacter namhicola

Class: Porphyrin-containing compound metabolism. Proteins placed by automatic annotation (unreviewed entries).

Sub-pathway: heme A from heme O
Step 1 of 1: heme a synthase (EC 1.17.99.9). Genes: ctaA (A6F65_00460, A0A1C7D5Q1)
  Fe(II)-heme o + 2 A + H2O = Fe(II)-heme a + 2 AH2 [RHEA:63388]
